DUMP biosynthesis in Actinomyces ruminicola

Class: Pyrimidine metabolism. Proteins placed by automatic annotation (unreviewed entries).

Sub-pathway: dUMP from dCTP
Step 1 of 1: dCTP deaminase (dUMP-forming) (EC 3.5.4.30). Genes: dcd (SAMN05216355_11737, A0A1H0EN29)
  dCTP + 2 H2O = dUMP + NH4(+) + diphosphate [RHEA:19205]
